Organism: Oikopleura dioica. Proteins placed by automatic annotation (unreviewed entries).

Sub-pathway: alpha-D-mannose 1-phosphate from D-fructose 6-phosphate
Step 1 of 2: mannose-6-phosphate isomerase (EC 5.3.1.8). Genes: GSOID_T00005145001 (E4XAI3)
  D-mannose 6-phosphate = D-fructose 6-phosphate [RHEA:12356]
Step 2 of 2: phosphomannomutase (EC 5.4.2.8). Genes: GSOID_T00004536001 (E4X9I4)
  alpha-D-mannose 1-phosphate = D-mannose 6-phosphate [RHEA:11140]

Not placed at a step:
Other members. Genes: GSOID_T00000809001 (E4WPY2)

Pathway: GDP-alpha-D-mannose biosynthesis (nucleotide-sugar biosynthesis) in Oikopleura dioica.
